Organism: Acinetobacter vivianii. Proteins placed by automatic annotation (unreviewed entries).

Sub-pathway: CoA from (R)-pantothenate
Step 1 of 5: pantothenate kinase (EC 2.7.1.33). Genes: coaX (F892_00794, N9Q3N2)
  (R)-pantothenate + ATP = (R)-4'-phosphopantothenate + ADP + H(+) [RHEA:16373]
Step 3 of 5: phosphopantothenoylcysteine decarboxylase (EC 4.1.1.36); phosphopantothenate--cysteine ligase (CTP) (EC 6.3.2.5). Genes: coaBC (F892_00182, N9Q9I7)
  N-[(R)-4-phosphopantothenoyl]-L-cysteine + H(+) = (R)-4'-phosphopantetheine + CO2 [RHEA:16793]
  (R)-4'-phosphopantothenate + L-cysteine + CTP = N-[(R)-4-phosphopantothenoyl]-L-cysteine + CMP + diphosphate + H(+) [RHEA:19397]
Step 4 of 5: pantetheine-phosphate adenylyltransferase (EC 2.7.7.3). Genes: coaD (F892_00877, N9PVE3)
  (R)-4'-phosphopantetheine + ATP + H(+) = 3'-dephospho-CoA + diphosphate [RHEA:19801]
Step 5 of 5: dephospho-CoA kinase (EC 2.7.1.24). Genes: coaE (F892_00374, N9NRE7)
  3'-dephospho-CoA + ATP = ADP + CoA + H(+) [RHEA:18245]

Pathway: coenzyme A biosynthesis (cofactor biosynthesis) in Acinetobacter vivianii.
